Thiamine biosynthesis in Lentilitoribacter Alg239-R112

Genome GCF_900537175.1 (Alphaproteobacteria); 5 of 11 orthologous groups present.

- ThiD, Hydroxymethylpyrimidine/phosphomethylpyrimidine kinase (COG0351; EC 2.7.1.49;EC 2.7.4.7): G3W54_RS16015 (WP_162654461.1, 264 aa)
  4-amino-5-hydroxymethyl-2-methylpyrimidine + ATP = 4-amino-2-methyl-5-(phosphooxymethyl)pyrimidine + ADP + H(+); 4-amino-2-methyl-5-(phosphooxymethyl)pyrimidine + ATP = 4-amino-2-methyl-5-(diphosphooxymethyl)pyrimidine + ADP
- ThiS, Sulfur carrier protein ThiS (COG2104): G3W54_RS16025 (WP_162654273.1, 65 aa)
- ThiE, Thiamine monophosphate synthase (COG0352; EC 2.5.1.3): G3W54_RS10905 (WP_162653078.1, 218 aa), G3W54_RS16035 (WP_197742893.1, 199 aa)
  (1) 2-[(2R,5Z)-2-carboxy-4-methylthiazol-5(2H)-ylidene]ethyl phosphate + 4-amino-2-methyl-5-(diphosphooxymethyl)pyrimidine + 2 H(+) = thiamine phosphate + CO2 + diphosphate. (2) 2-(2-carboxy-4-methylthiazol-5-yl)ethyl phosphate + 4-amino-2-methyl-5-(diphosphooxymethyl)pyrimidine + 2 H(+) = thiamine phosphate + CO2 + diphosphate. (3) 4-methyl-5-(2-phosphooxyethyl)-thiazole + 4-amino-2-methyl-5-(diphosphooxymethyl)pyrimidine + H(+) = thiamine phosphate + diphosphate
- ThiG, Thiazole synthase ThiGH, ThiG subunit (COG2022; EC 2.8.1.10): G3W54_RS16030 (WP_162654274.1, 256 aa)
  [ThiS sulfur-carrier protein]-C-terminal-Gly-aminoethanethioate + 2-iminoacetate + 1-deoxy-D-xylulose 5-phosphate = [ThiS sulfur-carrier protein]-C-terminal Gly-Gly + 2-[(2R,5Z)-2-carboxy-4-methylthiazol-5(2H)-ylidene]ethyl phosphate + 2 H2O + H(+)
- ThiN, Thiamine pyrophosphokinase (COG1564; EC 2.7.6.2): G3W54_RS11355 (WP_244627879.1, 227 aa)
  thiamine + ATP = thiamine diphosphate + AMP + H(+)
Not found in this genome: ThiC (COG0422), ThiI (COG0301), ThiH (COG1060), ThiL (COG0611), ThiM (COG2145), ThiR (COG1992)
